# Ribosome - Agromyces mangrovi Wang et al. 2018
KEGG pathway amav03010
Organism: Agromyces mangrovi Wang et al. 2018 (Prokaryotes > Bacteria > Actinomycetota > Agromyces)
Genes are placed on KEGG's reference pathway by orthology. The organism may not use every step.
Class: Genetic Information Processing > Translation

Genes
  GCM100_r00030: 16S ribosomal RNA [K01977]
  GCM100_r00040: 16S ribosomal RNA [K01977]
  GCM100_r00020: 23S ribosomal RNA [K01980]
  GCM100_r00050: 23S ribosomal RNA [K01980]
  GCM100_r00010: 5S ribosomal RNA [K01985]
  GCM100_r00060: 5S ribosomal RNA [K01985]
  rpsA (GCM10025877_34200): 30S ribosomal protein S1 [K02945]
  rpsB (GCM10025877_01430): 30S ribosomal protein S2 [K02967]
  rpsC (GCM10025877_08180): 30S ribosomal protein S3 [K02982]
  rpsD_1 (GCM10025877_00270): 30S ribosomal protein S4 [K02986]
  rpsD_2 (GCM10025877_34710): 30S ribosomal protein S4 [K02986]
  GCM10025877_08080: hypothetical protein [K02988]
  GCM10025877_15610: hypothetical protein [K02990]
  rpsG (GCM10025877_08290): 30S ribosomal protein S7 [K02992]
  rpsH (GCM10025877_08110): 30S ribosomal protein S8 [K02994]
  rpsI (GCM10025877_07860): 30S ribosomal protein S9 [K02996]
  rpsJ (GCM10025877_08250): 30S ribosomal protein S10 [K02946]
  rpsL (GCM10025877_08300): 30S ribosomal protein S12 [K02950]
  rpsM (GCM10025877_07940): 30S ribosomal protein S13 [K02952]
  rpsN (GCM10025877_14930): 30S ribosomal protein S14 [K02954]
  rpsO (GCM10025877_29660): 30S ribosomal protein S15 [K02956]
  GCM10025877_01620: hypothetical protein [K02959]
  rpsQ (GCM10025877_08150): 30S ribosomal protein S17 [K02961]
  rpsR (GCM10025877_15590): 30S ribosomal protein S18 [K02963]
  rpsS (GCM10025877_08200): 30S ribosomal protein S19 [K02965]
  rpsT (GCM10025877_31860): 30S ribosomal protein S20 [K02968]
  rplA (GCM10025877_20760): 50S ribosomal protein L1 [K02863]
  rplB (GCM10025877_08210): 50S ribosomal protein L2 [K02886]
  GCM10025877_08240: hypothetical protein [K02906]
  GCM10025877_08230: hypothetical protein [K02926]
  rplE (GCM10025877_08120): 50S ribosomal protein L5 [K02931]
  rplF (GCM10025877_08100): 50S ribosomal protein L6 [K02933]
  rplI (GCM10025877_15580): 50S ribosomal protein L9 [K02939]
  GCM10025877_21760: hypothetical protein [K02864]
  rplK (GCM10025877_20750): 50S ribosomal protein L11 [K02867]
  rplL (GCM10025877_21780): 50S ribosomal protein L7/L12 [K02935]
  rplM (GCM10025877_07870): 50S ribosomal protein L13 [K02871]
  rplN (GCM10025877_08140): 50S ribosomal protein L14 [K02874]
  GCM10025877_08060: hypothetical protein [K02876]
  rplP (GCM10025877_08170): 50S ribosomal protein L16 [K02878]
  GCM10025877_07910: hypothetical protein [K02879]
  rplR (GCM10025877_08090): 50S ribosomal protein L18 [K02881]
  rplS (GCM10025877_01550): 50S ribosomal protein L19 [K02884]
  rplT (GCM10025877_30430): 50S ribosomal protein L20 [K02887]
  rplU (GCM10025877_33770): 50S ribosomal protein L21 [K02888]
  GCM10025877_08190: hypothetical protein [K02890]
  rplW (GCM10025877_08220): 50S ribosomal protein L23 [K02892]
  rplX (GCM10025877_08130): 50S ribosomal protein L24 [K02895]
  rplY (GCM10025877_04830): 50S ribosomal protein L25 [K02897]
  rpmA (GCM10025877_33760): 50S ribosomal protein L27 [K02899]
  rpmB (GCM10025877_14950): 50S ribosomal protein L28 [K02902]
  GCM10025877_08160: hypothetical protein [K02904]
  rpmD (GCM10025877_08070): 50S ribosomal protein L30 [K02907]
  rpmE (GCM10025877_33390): 50S ribosomal protein L31 type B [K02909]
  GCM10025877_01720: hypothetical protein [K02911]
  rpmG1 (GCM10025877_14940): 50S ribosomal protein L33 1 [K02913]
  rpmH (GCM10025877_15810): 50S ribosomal protein L34 [K02914]
  rpmI (GCM10025877_30420): 50S ribosomal protein L35 [K02916]
